Sphingolipid metabolism in Salvator merianae

Class: Lipid metabolism. Proteins placed by automatic annotation (unreviewed entries).

Member: sphingomyelin phosphodiesterase (EC 3.1.4.12). Genes: ENSSMRG00000000463.1 (A0A8D0DFN5)
  a sphingomyelin + H2O = phosphocholine + an N-acylsphing-4-enine + H(+) [RHEA:19253]
  an N-(acyl)-sphingosylphosphocholine + H2O = an N-acyl-sphingoid base + phosphocholine + H(+) [RHEA:45300]
  1-hexadecanoyl-sn-glycero-3-phosphocholine + H2O = 1-hexadecanoyl-sn-glycerol + phosphocholine + H(+) [RHEA:41119]
  1-O-octadecyl-sn-glycero-3-phosphocholine + H2O = 1-O-octadecyl-sn-glycerol + phosphocholine + H(+) [RHEA:39923]
  a sphingosylphosphocholine + H2O = a sphingoid base + phosphocholine + H(+) [RHEA:45296]
  N-(hexadecanoyl)-sphing-4-enine-1-phosphocholine + H2O = N-hexadecanoylsphing-4-enine + phosphocholine + H(+) [RHEA:45644]
  N-(15Z-tetracosenoyl)sphing-4-enine-1-phosphocholine + H2O = N-(15Z-tetracosenoyl)-sphing-4-enine + phosphocholine + H(+) [RHEA:45320]
  N-(tetracosanoyl)-sphing-4-enine-1-phosphocholine + H2O = N-tetracosanoyl-sphing-4-enine + phosphocholine + H(+) [RHEA:45324]
Member: sphingomyelin phosphodiesterase (EC 3.1.4.12). Genes: ENSSMRG00000010025.1 (A0A8D0BT48)
  a sphingomyelin + H2O = phosphocholine + an N-acylsphing-4-enine + H(+) [RHEA:19253]
  N-(hexadecanoyl)-sphing-4-enine-1-phosphocholine + H2O = N-hexadecanoylsphing-4-enine + phosphocholine + H(+) [RHEA:45644]
Member: ceramidase (EC 3.5.1.23). Genes: ENSSMRG00000006492.1 (A0A8D0BGS5), ENSSMRG00000007174.1 (A0A8D0BJN4), ENSSMRG00000019527.1 (A0A8D0E3A0)
  an N-acylsphing-4-enine + H2O = sphing-4-enine + a fatty acid [RHEA:20856]
  N-(9Z-octadecenoyl)-sphing-4-enine + H2O = sphing-4-enine + (9Z)-octadecenoate [RHEA:41299]
  an N-acylsphinganine + H2O = sphinganine + a fatty acid [RHEA:33551]
Member. Genes: ENSSMRG00000012426.1 (A0A8D0C8T7), ENSSMRG00000017801.1 (A0A8D0DWT7), ENSSMRG00000018915.1 (A0A8D0DZL4), ENSSMRG00000019007.1 (A0A8D0E0C8), ENSSMRG00000021232.1 (A0A8D0E847), ENSSMRG00000022276.1 (A0A8D0EBG7), ENSSMRG00000022965.1 (A0A8D0EBY3)
  sphinganine + octadecanoyl-CoA = N-(octadecanoyl)-sphinganine + CoA + H(+) [RHEA:36547]
Member. Genes: ENSSMRG00000020730.1 (A0A8D0E646)
  UDP-alpha-D-xylose + an N-acylsphing-4-enine = a beta-D-xylosyl-(1<->1')-N-acylsphing-4-enine + UDP + H(+) [RHEA:70243]
  N-(9Z-octadecenoyl)-sphing-4-enine + UDP-alpha-D-xylose = beta-D-xylosyl-(1<->1')-N-(9Z-octadecenoyl)-sphing-4-enine + UDP + H(+) [RHEA:70247]
Other members. Genes: ENSSMRG00000000152.1 (A0A8D0AZB1), ENSSMRG00000012947.1 (A0A8D0C397), ENSSMRG00000000061.1 (A0A8D0DIF2)
